Organism: Utricularia gibba
Source: MapMan bin assignment (PLAZA 5.0)

Genes assigned to this bin (1):
- unitig_8.g3633

MapMan bin: RNA biosynthesis > RNA polymerase II-dependent transcription > transcription co-activation > TAF module shared with SAGA/TFIId complexes > component TAF6
Identifier: 15.3.4.1.2
Parent bin: RNA biosynthesis > RNA polymerase II-dependent transcription > transcription co-activation > TAF module shared with SAGA/TFIId complexes
